L-proline biosynthesis in Nocardioides ginsengisegetis

Class: Amino-acid biosynthesis. Proteins placed by automatic annotation (unreviewed entries).

Sub-pathway: L-glutamate 5-semialdehyde from L-glutamate
Step 1 of 2: glutamate 5-kinase (EC 2.7.2.11). Genes: proB (FB382_002548, A0A7W3J0W7)
  L-glutamate + ATP = L-glutamyl 5-phosphate + ADP [RHEA:14877]
Step 2 of 2: glutamate-5-semialdehyde dehydrogenase (EC 1.2.1.41). Genes: proA (FB382_000989, A0A7W3IY03)
  L-glutamate 5-semialdehyde + phosphate + NADP(+) = L-glutamyl 5-phosphate + NADPH + H(+) [RHEA:19541]

Sub-pathway: L-proline from L-glutamate 5-semialdehyde
Step 1 of 1: pyrroline-5-carboxylate reductase (EC 1.5.1.2). Genes: proC (FB382_003471, A0A7W3J2M6)
  L-proline + NAD(+) = (S)-1-pyrroline-5-carboxylate + NADH + 2 H(+) [RHEA:14105]
  L-proline + NADP(+) = (S)-1-pyrroline-5-carboxylate + NADPH + 2 H(+) [RHEA:14109]
